Organism: Arabidopsis thaliana
Source: MapMan bin assignment (PLAZA 5.0)

Genes assigned to this bin (3):
- PGLP2 (2-phosphoglycolate phosphatase 2)
- AT5G36790 (Haloacid dehalogenase-like hydrolase (HAD) superfamily protein)
- PGLP1 (2-phosphoglycolate phosphatase 1)

MapMan bin: Photosynthesis > photorespiration > phosphoglycolate phosphatase
Identifier: 1.3.1
Parent bin: Photosynthesis > photorespiration
